Siroheme biosynthesis in Alteromonas pelagimontana

Class: Porphyrin-containing compound metabolism. Proteins placed by automatic annotation (unreviewed entries).

Sub-pathway: precorrin-2 from uroporphyrinogen III
Step 1 of 1: uroporphyrinogen-III C-methyltransferase (EC 2.1.1.107); sirohydrochlorin ferrochelatase (EC 4.99.1.4); precorrin-2 dehydrogenase (EC 1.3.1.76). Genes: cobA (CA267_006150, A0A6M4MCU5)
  uroporphyrinogen III + 2 S-adenosyl-L-methionine = precorrin-2 + 2 S-adenosyl-L-homocysteine + H(+) [RHEA:32459]
  siroheme + 2 H(+) = sirohydrochlorin + Fe(2+) [RHEA:24360]
  precorrin-2 + NAD(+) = sirohydrochlorin + NADH + 2 H(+) [RHEA:15613]

Not placed at a step:
Other members. Genes: cobA (CA267_005895, A0A6M4MCF9)
